Pathway: Cobalamin transport and metabolism - Anolis sagrei ordinatus (Brown anole)
KEGG pathway asao04980
Organism: Anolis sagrei ordinatus (Brown anole) (Eukaryotes > Animals > Reptiles > Squamata)
Projected from a reference pathway through KEGG orthologs, so not all of it need apply to this organism.
Class: Organismal Systems > Digestive system

Interactions and regulation (reference wiring, genes placed by orthology)
  TCN1 binds Cyanocobalamin/Methylcobalamin/Cobamide coenzyme.
  ZNF143 binds HCFC1.
  ZNF143 is linked to THAP11 (relation type not given).
  HCFC1 induces expression of MMACHC.
  MMAB activates Cob(II)alamin by binding.
  Cobamide coenzyme activates MMUT.
  Cobamide coenzyme binds MMAA.
  MMAA binds MMUT.
  CBLIF binds Cyanocobalamin/Methylcobalamin/Cobamide coenzyme.
  TCN2 binds Cyanocobalamin/Methylcobalamin/Cobamide coenzyme.
  TCN2 dissociates from Cyanocobalamin/Methylcobalamin/Cobamide coenzyme.
  Hydroxocobalamin/Cyanocobalamin/Methylcobalamin activates MMACHC by binding.
  Cob(II)alamin binds MMADHC.
  Cob(II)alamin activates MMADHC by binding.
  MMADHC changes state to Cob(II)alamin.
  [Methionine synthase]-cob(II)alamin activates MTRR by binding.

Genes
  MTR (132761210): methionine synthase [K00548; EC 2.1.1.13]
  MTRR (132774203): methionine synthase reductase [K00597; EC 1.16.1.8]
  MMAB (132781723): corrinoid adenosyltransferase MMAB [K00798; EC 2.5.1.17]
  MMUT (132781344): methylmalonyl-CoA mutase, mitochondrial [K01847; EC 5.4.99.2]
  ABCD4 (132764594): lysosomal cobalamin transporter ABCD4 isoform X1 [K05678; EC 7.6.2.8]
  MMAA (132776820): GTPase [K07588; EC 3.6.5.-]
  PRDX1 (132773842): peroxiredoxin-1 [K13279; EC 1.11.1.24]
  CBLIF (132761897): gastric intrinsic factor [K14615]
  LMBRD1 (132760714): LMBR1 domain-containing protein 1 [K14617]
  MMACHC (132773851): cyanocobalamin reductase / alkylcobalamin dealkylase isoform X1 [K14618; EC 1.16.1.6, 2.5.1.151]
  TCN2 (132781232): transcobalamin-2 [K14619]
  HCFC1 (132767841): host cell factor 1 isoform X1 [K14966]
  ZNF143 (132770183): zinc finger protein 143/76 [K20828]
  THAP11 (132782992): THAP domain-containing protein 11 [K23211]
  TCN1 (132761896): transcobalamin-1 [K25741]
  MMADHC (132775721): cobalamin trafficking protein CblD [K26006]
